Organism: Lotus japonicus
Source: MapMan bin assignment (PLAZA 5.0)

Genes assigned to this bin (2):
- Lj1g0002439
- Lj3g0022996

MapMan bin: RNA processing > pre-mRNA splicing > U12-type-intron-specific minor spliceosome > splicing factor (RBM48)
Identifier: 16.2.4.4
Parent bin: RNA processing > pre-mRNA splicing > U12-type-intron-specific minor spliceosome
